Pathway: Pantothenate and CoA biosynthesis - Candidatus Lokiarchaeum sp. GC14_75
KEGG pathway loki00770
Organism: Candidatus Lokiarchaeum sp. GC14_75 (Prokaryotes > Archaea > Promethearchaeota > Lokiarchaeum)
Derived from the reference map by orthology, which does not show that the pathway is active here.
Class: Metabolism > Metabolism of cofactors and vitamins

Coenzyme A biosynthesis, archaea, 2-oxoisovalerate => 4-phosphopantoate => CoA (module M00914, partly present)
Step 1: 3-Methyl-2-oxobutanoic acid => 2-Dehydropantoate. 5,10-Methylenetetrahydrofolate + 3-Methyl-2-oxobutanoic acid + H2O <=> Tetrahydrofolate + 2-Dehydropantoate (R01226, EC 2.1.2.11). Catalysed by 3-methyl-2-oxobutanoate hydroxymethyltransferase: panB_1 (Lokiarch_33580), panB_2 (Lokiarch_43100).
Step 2: 2-Dehydropantoate <=> (R)-Pantoate. (R)-Pantoate + NADP+ <=> 2-Dehydropantoate + NADPH + H+ (R02472, EC 1.1.1.169). Catalysed by 2-dehydropantoate 2-reductase: panE_1 (Lokiarch_06010), panE_2 (Lokiarch_34320).
Step 3: (R)-Pantoate => (R)-4-Phosphopantoate. ATP + (R)-Pantoate <=> ADP + (R)-4-Phosphopantoate (R09378, EC 2.7.1.169). Catalysed by pantoate kinase: Lokiarch_34040.
Step 4: (R)-4-Phosphopantoate => D-4'-Phosphopantothenate. ATP + (R)-4-Phosphopantoate + beta-Alanine <=> AMP + Diphosphate + D-4'-Phosphopantothenate (R09379, EC 6.3.2.36). Catalysed by 4-phosphopantoate---beta-alanine ligase: Lokiarch_34300.
Step 5: D-4'-Phosphopantothenate => (R)-4'-Phosphopantothenoyl-L-cysteine. CTP + D-4'-Phosphopantothenate + L-Cysteine <=> CMP + Diphosphate + (R)-4'-Phosphopantothenoyl-L-cysteine (R04231, EC 6.3.2.5). Catalysed by phosphopantothenoylcysteine decarboxylase / phosphopantothenate---cysteine ligase: coaBC (Lokiarch_45330).
Step 6: (R)-4'-Phosphopantothenoyl-L-cysteine => Pantetheine 4'-phosphate. (R)-4'-Phosphopantothenoyl-L-cysteine <=> Pantetheine 4'-phosphate + CO2 (R03269, EC 4.1.1.36). Catalysed by phosphopantothenoylcysteine decarboxylase / phosphopantothenate---cysteine ligase: coaBC.
Step 7: Pantetheine 4'-phosphate <=> Dephospho-CoA. Reaction R03035. No gene is listed for this step.
Step 8: Dephospho-CoA => CoA. GTP + Dephospho-CoA <=> GDP + CoA (R12608, EC 2.7.1.237). Catalysed by GTP-dependent dephospho-CoA kinase: Lokiarch_06350, Lokiarch_42000.

Pantothenate biosynthesis, valine/L-aspartate => pantothenate (module M00119, partly present)
Step 1: L-Valine <=> 3-Methyl-2-oxobutanoic acid. L-Valine + 2-Oxoglutarate <=> 3-Methyl-2-oxobutanoic acid + L-Glutamate (R01214, EC 2.6.1.42). Catalysed by branched-chain amino acid aminotransferase: ilvK_1 (Lokiarch_04200), ilvK_2 (Lokiarch_53210).
Step 2: 3-Methyl-2-oxobutanoic acid => 2-Dehydropantoate. Reaction R01226 (panB_1, panB_2), as in step 1 of module M00914.
Step 3: 2-Dehydropantoate <=> (R)-Pantoate. Reaction R02472 (panE_1, panE_2), as in step 2 of module M00914.
Step 4: New starting compound: L-Aspartate => beta-Alanine. L-Aspartate <=> beta-Alanine + CO2 (R00489, EC 4.1.1.11). Catalysed by tyrosine decarboxylase / aspartate 1-decarboxylase: mfnA_1 (Lokiarch_04140), mfnA_2 (Lokiarch_53170).
Step 5: (R)-Pantoate + beta-Alanine => Pantothenate. Reaction R02473. No gene is listed for this step.

Further reactions
Pyruvate => (S)-2-Acetolactate. (S)-2-Acetolactate + CO2 <=> 2 Pyruvate (R00226, EC 2.2.1.6). Catalysed by acetolactate synthase I/II/III large subunit: ilvB_1 (Lokiarch_26390), ilvB_2 (Lokiarch_26400), ilvI_1 (Lokiarch_26410), ilvI_2 (Lokiarch_35060), ilvB_3 (Lokiarch_35070), ilvB_4 (Lokiarch_35080), ilvI_3 (Lokiarch_50920).
